Organism: Ferrimonas aestuarii. Proteins placed by automatic annotation (unreviewed entries).

Sub-pathway: FMN from riboflavin (ATP route)
Step 1 of 1: riboflavin kinase (EC 2.7.1.26); FAD synthase (EC 2.7.7.2). Genes: ribF (FCL42_19455, A0A4U1BGR2)
  riboflavin + ATP = FMN + ADP + H(+) [RHEA:14357]
  FMN + ATP + H(+) = FAD + diphosphate [RHEA:17237]

Pathway: FMN biosynthesis (cofactor biosynthesis) in Ferrimonas aestuarii.
